A KEGG organism pathway
Organism: Bacillus tropicus (Prokaryotes > Bacteria > Bacilli > Bacillus)
The steps and any description are KEGG's general ones. This genome's genes are matched to them by orthology.

Reaction sequence 1 (genes listed for only part of it):
Step 1: GTP => Formamidopyrimidine nucleoside triphosphate. GTP + H2O <=> Formamidopyrimidine nucleoside triphosphate (R00428, EC 3.5.4.16). Catalysed by GTP cyclohydrolase IA: folE (FJR70_00275).
Step 2: Formamidopyrimidine nucleoside triphosphate => 2,5-Diaminopyrimidine nucleoside triphosphate. Formamidopyrimidine nucleoside triphosphate + H2O <=> 2,5-Diaminopyrimidine nucleoside triphosphate + Formate (R05046, EC 3.5.4.16). Catalysed by GTP cyclohydrolase IA: folE.
Step 3: 2,5-Diaminopyrimidine nucleoside triphosphate <=> 2,5-Diamino-6-(5'-triphosphoryl-3',4'-trihydroxy-2'-oxopentyl)-amino-4-oxopyrimidine (R05048, EC 3.5.4.16). Catalysed by GTP cyclohydrolase IA: folE.
Step 4: 2,5-Diamino-6-(5'-triphosphoryl-3',4'-trihydroxy-2'-oxopentyl)-amino-4-oxopyrimidine => 7,8-Dihydroneopterin 3'-triphosphate. 7,8-Dihydroneopterin 3'-triphosphate + H2O <=> 2,5-Diamino-6-(5'-triphosphoryl-3',4'-trihydroxy-2'-oxopentyl)-amino-4-oxopyrimidine (R04639, EC 3.5.4.16). Catalysed by GTP cyclohydrolase IA: folE.
Step 5: 7,8-Dihydroneopterin 3'-triphosphate => Dihydroneopterin phosphate. Reaction R04638. No gene is listed for this step.
Step 6: Dihydroneopterin phosphate => 7,8-Dihydroneopterin. Reaction R04621. No gene is listed for this step.
Alternative to steps 5-6: 7,8-Dihydroneopterin 3'-triphosphate => 7,8-Dihydroneopterin. 7,8-Dihydroneopterin 3'-triphosphate + 3 H2O <=> 7,8-Dihydroneopterin + 3 Orthophosphate (R04620, EC 3.1.3.1). Catalysed by alkaline phosphatase: FJR70_04160, FJR70_15520.
Step 7: 7,8-Dihydroneopterin => 6-(Hydroxymethyl)-7,8-dihydropterin. 7,8-Dihydroneopterin <=> Glycolaldehyde + 6-(Hydroxymethyl)-7,8-dihydropterin (R03504, EC 4.1.2.25). Catalysed by 7,8-dihydroneopterin aldolase/epimerase/oxygenase: folB (FJR70_22040).
Step 8: 6-(Hydroxymethyl)-7,8-dihydropterin => 6-Hydroxymethyl-7,8-dihydropterin diphosphate. ATP + 6-(Hydroxymethyl)-7,8-dihydropterin <=> AMP + 6-Hydroxymethyl-7,8-dihydropterin diphosphate (R03503, EC 2.7.6.3). Catalysed by 2-amino-4-hydroxy-6-hydroxymethyldihydropteridine diphosphokinase: folK (FJR70_22045).
Step 9: From the product of step 7: 6-(Hydroxymethyl)-7,8-dihydropterin => Dihydropteroate. 6-(Hydroxymethyl)-7,8-dihydropterin + 4-Aminobenzoate <=> Dihydropteroate + H2O (R03066, EC 2.5.1.15). Catalysed by dihydropteroate synthase: folP (FJR70_22035).
Step 10: From the product of step 8: 6-Hydroxymethyl-7,8-dihydropterin diphosphate => Dihydropteroate. 6-Hydroxymethyl-7,8-dihydropterin diphosphate + 4-Aminobenzoate <=> Diphosphate + Dihydropteroate (R03067, EC 2.5.1.15). Catalysed by dihydropteroate synthase: folP.
Step 11: Dihydropteroate => Dihydrofolate. ATP + Dihydropteroate + L-Glutamate <=> ADP + Orthophosphate + Dihydrofolate (R02237, EC 6.3.2.12, 6.3.2.17). Catalysed by dihydrofolate synthase / folylpolyglutamate synthase: folC (FJR70_16090).
Step 12: Dihydrofolate <=> Tetrahydrofolate. Tetrahydrofolate + NAD+ <=> Dihydrofolate + NADH + H+ (R00936, EC 1.5.1.3). Catalysed by dihydrofolate reductase: dfrA (FJR70_08430). Alternatively: Tetrahydrofolate + NADP+ <=> Dihydrofolate + NADPH + H+ (R00939, EC 1.5.1.3). Catalysed by dihydrofolate reductase: dfrA.

Reaction sequence 2:
Step 1: GTP => Formamidopyrimidine nucleoside triphosphate. Reaction R00428 (folE), as in step 1 of reaction sequence 1.
Step 2: Formamidopyrimidine nucleoside triphosphate => 2,5-Diaminopyrimidine nucleoside triphosphate. Reaction R05046 (folE), as in step 2 of reaction sequence 1.
Step 3: 2,5-Diaminopyrimidine nucleoside triphosphate => 2,5-Diamino-6-(5'-triphosphoryl-3',4'-trihydroxy-2'-oxopentyl)-amino-4-oxopyrimidine. Reaction R05048 (folE), as in step 3 of reaction sequence 1.
Step 4: 2,5-Diamino-6-(5'-triphosphoryl-3',4'-trihydroxy-2'-oxopentyl)-amino-4-oxopyrimidine => 7,8-Dihydroneopterin 3'-triphosphate. Reaction R04639 (folE), as in step 4 of reaction sequence 1.
Step 5: 7,8-Dihydroneopterin 3'-triphosphate => 6-Carboxy-5,6,7,8-tetrahydropterin. 7,8-Dihydroneopterin 3'-triphosphate + H2O <=> 6-Carboxy-5,6,7,8-tetrahydropterin + Acetaldehyde + Triphosphate (R09959, EC 4.1.2.50). Catalysed by 6-pyruvoyltetrahydropterin/6-carboxytetrahydropterin synthase: queD (FJR70_28975).
Step 6: 6-Carboxy-5,6,7,8-tetrahydropterin => 7-Carboxy-7-carbaguanine. 6-Carboxy-5,6,7,8-tetrahydropterin <=> 7-Carboxy-7-carbaguanine + Ammonia (R10002, EC 4.3.99.3). Catalysed by 7-carboxy-7-deazaguanine synthase: queE (FJR70_28980).
Step 7: 7-Carboxy-7-carbaguanine => 7-Cyano-7-carbaguanine. 2 ATP + Ammonia + 7-Carboxy-7-carbaguanine <=> 2 AMP + 2 Diphosphate + 7-Cyano-7-carbaguanine (R09978, EC 6.3.4.20). Catalysed by 7-cyano-7-deazaguanine synthase: queC (FJR70_28970).
Step 8: 7-Cyano-7-carbaguanine => 7-Aminomethyl-7-carbaguanine. 7-Aminomethyl-7-carbaguanine + 2 NADP+ <=> 7-Cyano-7-carbaguanine + 2 NADPH + 2 H+ (R07605, EC 1.7.1.13). Catalysed by 7-cyano-7-deazaguanine reductase: queF (FJR70_28985).

Reaction sequence 3:
Step 1: GTP => (8S)-3',8-Cyclo-7,8-dihydroguanosine 5'-triphosphate. GTP + S-Adenosyl-L-methionine + Reduced acceptor <=> (8S)-3',8-Cyclo-7,8-dihydroguanosine 5'-triphosphate + 5'-Deoxyadenosine + L-Methionine + Acceptor (R09394, EC 4.1.99.22). Catalysed by GTP 3',8-cyclase: moaA (FJR70_08940), moaA (FJR70_10740), moaA (FJR70_17470).
Step 2: (8S)-3',8-Cyclo-7,8-dihydroguanosine 5'-triphosphate => Precursor Z. (8S)-3',8-Cyclo-7,8-dihydroguanosine 5'-triphosphate + H2O <=> Precursor Z + Diphosphate (R11372, EC 4.6.1.17). Catalysed by cyclic pyranopterin monophosphate synthase: moaC (FJR70_17460).
Step 3: Precursor Z => Molybdopterin. Precursor Z + 2 Thiocarboxy-[sulfur-carrier protein] <=> Molybdopterin + 2 Sulfur-carrier protein (R09395, EC 2.8.1.12). Catalysed by molybdopterin synthase catalytic subunit: moaE (FJR70_08925), moaE (FJR70_10720), moaE (FJR70_17445).
Step 4: Molybdopterin => Adenylated molybdopterin. ATP + Molybdopterin <=> Diphosphate + Adenylated molybdopterin (R09726, EC 2.7.7.75). Catalysed by molybdopterin adenylyltransferase: FJR70_17685.
Step 5: Adenylated molybdopterin => Molybdoenzyme molybdenum cofactor. Adenylated molybdopterin + Molybdate <=> Molybdoenzyme molybdenum cofactor + AMP + H2O (R09735, EC 2.10.1.1). Catalysed by molybdopterin molybdotransferase: FJR70_08930, moeA (FJR70_10725), moeA (FJR70_17455).

Further reactions:
GTP => 2,5-Diamino-6-(5-phospho-D-ribosylamino)pyrimidin-4(3H)-one. GTP + 4 H2O <=> Formate + 2,5-Diamino-6-(5-phospho-D-ribosylamino)pyrimidin-4(3H)-one + 2 Orthophosphate (R00425, EC 3.5.4.25). Catalysed by GTP cyclohydrolase II: FJR70_02335; 3,4-dihydroxy 2-butanone 4-phosphate synthase / GTP cyclohydrolase II: ribBA (FJR70_14320).
7,8-Dihydroneopterin 3'-triphosphate => 6-Pyruvoyltetrahydropterin. 7,8-Dihydroneopterin 3'-triphosphate <=> 6-Pyruvoyltetrahydropterin + Triphosphate (R04286, EC 4.2.3.12). Catalysed by 6-pyruvoyltetrahydropterin/6-carboxytetrahydropterin synthase: queD.
7,8-Dihydroneopterin => 7,8-Dihydroxanthopterin. 7,8-Dihydroneopterin + Oxygen <=> 7,8-Dihydroxanthopterin + Formate + Glycolaldehyde (R11037, EC 1.13.11.81). Catalysed by 7,8-dihydroneopterin aldolase/epimerase/oxygenase: folB.
7,8-Dihydroneopterin <=> 7,8-Dihydromonapterin (R11073, EC 5.1.99.8). Catalysed by 7,8-dihydroneopterin aldolase/epimerase/oxygenase: folB.
Dihydrofolate <=> Folate. Dihydrofolate + NAD+ <=> Folate + NADH + H+ (R02235, EC 1.5.1.3). Catalysed by dihydrofolate reductase: dfrA.
Folate => Tetrahydrofolate. Tetrahydrofolate + 2 NAD+ <=> Folate + 2 NADH + 2 H+ (R00937, EC 1.5.1.3). Catalysed by dihydrofolate reductase: dfrA.
Tetrahydrofolate <=> THF-L-glutamate. ATP + Tetrahydrofolate + L-Glutamate <=> ADP + Orthophosphate + THF-L-glutamate (R00942, EC 6.3.2.17). Catalysed by dihydrofolate synthase / folylpolyglutamate synthase: folC.
Folate => Tetrahydrofolate. Tetrahydrofolate + 2 NADP+ <=> Folate + 2 NADPH + 2 H+ (R00940, EC 1.5.1.3). Catalysed by dihydrofolate reductase: dfrA.
Dihydrofolate <=> Folate. Dihydrofolate + NADP+ <=> Folate + NADPH + H+ (R02236, EC 1.5.1.3). Catalysed by dihydrofolate reductase: dfrA.
Tetrahydrobiopterin => 4a-Hydroxytetrahydrobiopterin. L-Phenylalanine + Tetrahydrobiopterin + Oxygen <=> L-Tyrosine + 4a-Hydroxytetrahydrobiopterin (R07211, EC 1.14.16.1). Catalysed by phenylalanine-4-hydroxylase: FJR70_15575.
4a-Hydroxytetrahydrobiopterin => Dihydrobiopterin. 4a-Hydroxytetrahydrobiopterin <=> Dihydrobiopterin + H2O (R04734, EC 4.2.1.96). Catalysed by 4a-hydroxytetrahydrobiopterin dehydratase: FJR70_15580.
7,8-Dihydrobiopterin => Tetrahydrobiopterin. Tetrahydrobiopterin + NADP+ <=> 7,8-Dihydrobiopterin + NADPH + H+ (R11765, EC 1.5.1.3). Catalysed by dihydrofolate reductase: dfrA.
Molybdoenzyme molybdenum cofactor => Guanylyl molybdenum cofactor. Molybdoenzyme molybdenum cofactor + GTP <=> Guanylyl molybdenum cofactor + Diphosphate (R11581, EC 2.7.7.77). Catalysed by molybdenum cofactor guanylyltransferase: FJR70_17680.
4-Amino-4-deoxychorismate => 4-Aminobenzoate. 4-Amino-4-deoxychorismate <=> 4-Aminobenzoate + Pyruvate (R05553, EC 4.1.3.38). Catalysed by 4-amino-4-deoxychorismate lyase: pabC (FJR70_22030).
Chorismate => 4-Amino-4-deoxychorismate. Chorismate + 2 L-Glutamine + H2O <=> 4-Amino-4-deoxychorismate + 2 L-Glutamate + Ammonia (R12939, EC 2.6.1.123). Catalysed by 4-amino-4-deoxychorismate synthase (2-amino-4-deoxychorismate-forming) component II: pabA (FJR70_22025); 4-amino-4-deoxychorismate synthase (2-amino-4-deoxychorismate-forming) component I: pabB (FJR70_22020).
THF-polyglutamate <=> THF-polyglutamate. ATP + THF-polyglutamate(n) + L-Glutamate <=> ADP + Orthophosphate + THF-polyglutamate(n+1) (R04241, EC 6.3.2.17). Catalysed by dihydrofolate synthase / folylpolyglutamate synthase: folC.

Compounds on the reference map, across all species:
GTP; Tetrahydrofolate; 5-Phospho-alpha-D-ribose 1-diphosphate; 4-Hydroxybenzoate; Chorismate; Glycolaldehyde; Dihydrobiopterin; Tetrahydrobiopterin; Dihydrofolate; Folate; 4-Aminobenzoate; Sepiapterin; Dihydropteroate; 5,6,7,8-Tetrahydromethanopterin; 6-(Hydroxymethyl)-7,8-dihydropterin; 2,5-Diamino-6-(5-phospho-D-ribosylamino)pyrimidin-4(3H)-one; Pyrimidodiazepine; 7,8-Dihydrobiopterin; THF-polyglutamate; 6-Pyruvoyltetrahydropterin; 6-Lactoyl-5,6,7,8-tetrahydropterin; 6-Hydroxymethyl-7,8-dihydropterin diphosphate; 7,8-Dihydroneopterin; 7,8-Dihydroneopterin 3'-triphosphate; Formamidopyrimidine nucleoside triphosphate; 2,5-Diaminopyrimidine nucleoside triphosphate; Molybdopterin; Dihydroneopterin phosphate; Neopterin; 7,8-Dihydromethanopterin; 2,5-Diamino-6-(5'-triphosphoryl-3',4'-trihydroxy-2'-oxopentyl)-amino-4-oxopyrimidine; Biopterin; THF-L-glutamate; 4-Amino-4-deoxychorismate; 4a-Hydroxytetrahydrobiopterin; 7-Cyano-7-carbaguanine; 7-Aminomethyl-7-carbaguanine; Molybdoenzyme molybdenum cofactor; Precursor Z; Tetrahydrosarcinapterin; Adenylated molybdopterin; Guanylyl molybdenum cofactor; 6-Carboxy-5,6,7,8-tetrahydropterin; 7-Carboxy-7-carbaguanine; L-threo-Tetrahydrobiopterin; 4-(beta-D-Ribofuranosyl)aniline 5'-phosphate; N-[(7,8-Dihydropterin-6-yl)methyl]-4-(beta-D-ribofuranosyl)aniline 5'-phosphate; 7,8-Dihydroneopterin 2'-phosphate; 7,8-Dihydroneopterin 2',3'-cyclic phosphate; 5,6,7,8-Tetrahydromonapterin; 7,8-Dihydromonapterin; 7,8-Dihydroxanthopterin; 7,8-Dihydromonapterin 3'-triphosphate; 4-(beta-D-Ribofuranosyl)phenol 5'-phosphate; (8S)-3',8-Cyclo-7,8-dihydroguanosine 5'-triphosphate; Cytidylyl molybdenum cofactor; Thio-molybdenum cofactor; 6-(1'-Hydroxy-2'-oxopropyl)-tetrahydropterin

This pathway is Folate biosynthesis - Bacillus tropicus.
KEGG pathway btro00790
Class: Metabolism > Metabolism of cofactors and vitamins

Modules complete in this genome:
Tetrahydrofolate biosynthesis, GTP => THF (M00126)
Molybdenum cofactor biosynthesis, GTP => molybdenum cofactor (M00880)
PreQ1 biosynthesis, GTP => 7-Aminomethyl-7-deazaguanine (M00988)

Related pathways:
Purine metabolism; Benzoate degradation; Phenylalanine, tyrosine and tryptophan biosynthesis; One carbon pool by folate; Methane metabolism
